Terpenoid biosynthesis in Epichloe festucae Fl1

Class: Secondary metabolite biosynthesis. Proteins placed by automatic annotation (unreviewed entries).

Member: 4-hydroxybenzoate polyprenyltransferase (EC 2.5.1.39). Genes: C2857_001477 (A0A7S9KUB7)
  an all-trans-polyprenyl diphosphate + 4-hydroxybenzoate = a 4-hydroxy-3-(all-trans-polyprenyl)benzoate + diphosphate [RHEA:44504]
